Pathway: Galactose metabolism - Pseudomonas tritici
KEGG pathway ptrt00052
Organism: Pseudomonas tritici (Prokaryotes > Bacteria > other Gammaproteobacteria > Pseudomonas)
Genes are placed on KEGG's reference pathway by orthology. The organism may not use every step.
Class: Metabolism > Carbohydrate metabolism

Galactonate degradation, De Ley-Doudoroff pathway, galactonate => glycerate-3P (module M00552, complete in this genome):
Step 1: D-Galactonate => 2-Dehydro-3-deoxy-D-galactonate. D-Galactonate <=> 2-Dehydro-3-deoxy-D-galactonate + H2O (R03033, EC 4.2.1.6). Catalysed by galactonate dehydratase: dgoD (HU722_0001170).
Step 2: 2-Dehydro-3-deoxy-D-galactonate => 2-Dehydro-3-deoxy-6-phospho-D-galactonate. ATP + 2-Dehydro-3-deoxy-D-galactonate <=> ADP + 2-Dehydro-3-deoxy-6-phospho-D-galactonate (R03387, EC 2.7.1.58). Catalysed by 2-dehydro-3-deoxygalactonokinase: HU722_0001160.
Step 3: 2-Dehydro-3-deoxy-6-phospho-D-galactonate => D-Glyceraldehyde 3-phosphate. 2-Dehydro-3-deoxy-6-phospho-D-galactonate <=> Pyruvate + D-Glyceraldehyde 3-phosphate (R01064, EC 4.1.2.21). Catalysed by 2-dehydro-3-deoxyphosphogalactonate aldolase: HU722_0001165.
Step 4: D-Glyceraldehyde 3-phosphate => 3-Phospho-D-glyceroyl phosphate. D-Glyceraldehyde 3-phosphate + Orthophosphate + NAD+ <=> 3-Phospho-D-glyceroyl phosphate + NADH + H+ (R01061, EC 1.2.1.12). Catalysed by glyceraldehyde 3-phosphate dehydrogenase (phosphorylating): HU722_0008825, gap (HU722_0023690).
Step 5: 3-Phospho-D-glyceroyl phosphate => 3-Phospho-D-glycerate. ATP + 3-Phospho-D-glycerate <=> ADP + 3-Phospho-D-glyceroyl phosphate (R01512, EC 2.7.2.3). Catalysed by phosphoglycerate kinase: HU722_0027520.

Galactose degradation, Leloir pathway, galactose => alpha-D-glucose-1P (module M00632, partly present):
Step 1: D-Galactose <=> alpha-D-Galactose (R10619, EC 5.1.3.3). Catalysed by aldose 1-epimerase: HU722_0011940, HU722_0010945.
Step 2: alpha-D-Galactose => alpha-D-Galactose 1-phosphate. Reaction R01092. No gene is listed for this step.
Step 3: alpha-D-Galactose 1-phosphate + UDP-glucose <=> UDP-alpha-D-galactose + D-Glucose 1-phosphate. Reaction R00955. No gene is listed for this step.
Step 4: UDP-alpha-D-galactose <=> UDP-glucose. UDP-glucose <=> UDP-alpha-D-galactose (R00291, EC 5.1.3.2). Catalysed by UDP-glucose 4-epimerase: HU722_0002415, HU722_0003335.

Further reactions:
Galactitol => D-Tagatose. Galactitol + NAD+ <=> D-Tagatose + NADH + H+ (R02928, EC 1.1.1.16). Catalysed by galactitol 2-dehydrogenase / sorbitol dehydrogenase: HU722_0012385.
alpha-D-Glucose <=> alpha-D-Glucose 6-phosphate. ATP + alpha-D-Glucose <=> ADP + alpha-D-Glucose 6-phosphate (R01786, EC 2.7.1.2). Catalysed by glucokinase: HU722_0023680.
D-Glucose 1-phosphate <=> UDP-glucose. UTP + D-Glucose 1-phosphate <=> Diphosphate + UDP-glucose (R00289, EC 2.7.7.9). Catalysed by UTP--glucose-1-phosphate uridylyltransferase: galU (HU722_0015470).
D-Glucose 1-phosphate <=> alpha-D-Glucose 6-phosphate (R00959, EC 5.4.2.2). Catalysed by phosphoglucomutase: pgm (HU722_0014330); phosphomannomutase / phosphoglucomutase: HU722_0000120.

Modules complete in this genome:
Galactonate degradation, De Ley-Doudoroff pathway, galactonate => glycerate-3P (M00552)
